A KEGG organism pathway
Organism: Chryseobacterium chendengshani (Prokaryotes > Bacteria > Bacteroidota > Chryseobacterium)
The steps and any description are KEGG's general ones. This genome's genes are matched to them by orthology.
Only part of this genome's gene assignments is listed here.

[Genes]
groL (K0U91_09165): chaperonin GroEL [K04077; EC 5.6.1.7]

This pathway is Integrated stress response (ISR) signaling pathway - Chryseobacterium chendengshani.
KEGG pathway cchn04156
Class: Cellular Processes > Cell growth and death
